Ubiquinone and other terpenoid-quinone biosynthesis - Epinephelus lanceolatus (giant grouper)
KEGG pathway ely00130
Organism: Epinephelus lanceolatus (giant grouper) (Eukaryotes > Animals > Fishes > other Teleostei)
Genes are placed on KEGG's reference pathway by orthology. The organism may not use every step.
Class: Metabolism > Metabolism of cofactors and vitamins

Ubiquinone (UQ), also called coenzyme Q, and plastoquinone (PQ) are electron carriers in oxidative phosphorylation and photosynthesis, respectively. The quinoid nucleus of ubiquinone is derived from the shikimate pathway; 4-hydroxybenzoate is directly formed from chorismate in bacteria, while it can be formed from either chorismate or tyrosine in yeast. The following biosynthesis of terpenoid moiety involves reactions of prenylation, decarboxylation, and three hydroxylations alternating with three methylations. The order of these reactions are somewhat different between bacteria and yeast. Phylloquinone (vitamin K1), menaquinone (vitamin K2), and tocopherol (vitamin E) are fat-soluble vitamins. Phylloquinone is a compound present in all photosynthetic plants serving as a cofactor for photosystem I-mediated electron transport. Menaquinone is an obligatory component of the electron-transfer pathway in bacteria.

Ubiquinone biosynthesis, eukaryotes, 4-hydroxybenzoate + polyprenyl-PP => ubiquinone (module M00128, complete in this genome)
(1) 4-Hydroxybenzoate + all-trans-Polyprenyl diphosphate => 4-Hydroxy-3-polyprenylbenzoate. all-trans-Polyprenyl diphosphate + 4-Hydroxybenzoate <=> 4-Hydroxy-3-polyprenylbenzoate + Diphosphate (R05000, EC 2.5.1.39). Catalysed by 4-hydroxybenzoate polyprenyltransferase: coq2 (117252273).
(2) 4-Hydroxy-3-polyprenylbenzoate => 3,4-Dihydroxy-5-polyprenylbenzoate. 4-Hydroxy-3-polyprenylbenzoate + 2 Reduced [2Fe-2S] ferredoxin + Oxygen + 2 H+ <=> 3,4-Dihydroxy-5-polyprenylbenzoate + 2 Oxidized [2Fe-2S] ferredoxin + H2O (R08770, EC 1.14.15.45). Catalysed by 4-hydroxy-3-polyprenylbenzoate 5-hydroxylase / 2-methoxy-6-polyprenylphenol 4-hydroxylase: coq6 (117266992).
(3) 3,4-Dihydroxy-5-polyprenylbenzoate => 3-Methoxy-4-hydroxy-5-polyprenylbenzoate. 3,4-Dihydroxy-5-polyprenylbenzoate + S-Adenosyl-L-methionine <=> 3-Methoxy-4-hydroxy-5-polyprenylbenzoate + S-Adenosyl-L-homocysteine (R08771, EC 2.1.1.114). Catalysed by polyprenyldihydroxybenzoate methyltransferase / 3-demethylubiquinol 3-O-methyltransferase: coq3 (117265536).
(4) 3-Methoxy-4-hydroxy-5-polyprenylbenzoate => 2-Polyprenyl-6-methoxyphenol. 3-Methoxy-4-hydroxy-5-polyprenylbenzoate <=> 2-Polyprenyl-6-methoxyphenol + CO2 (R08772, EC 4.1.1.130). Catalysed by 4-hydroxy-3-methoxy-5-polyprenylbenzoate decarboxylase: coq4 (117269358).
(5) 2-Polyprenyl-6-methoxyphenol => 2-Methoxy-6-all-trans-polyprenyl-1,4-benzoquinol. 2-Polyprenyl-6-methoxyphenol + 2 Reduced [2Fe-2S] ferredoxin + Oxygen + 2 H+ <=> 2-Methoxy-6-all-trans-polyprenyl-1,4-benzoquinol + 2 Oxidized [2Fe-2S] ferredoxin + H2O (R13426, EC 1.14.15.46). Catalysed by 4-hydroxy-3-polyprenylbenzoate 5-hydroxylase / 2-methoxy-6-polyprenylphenol 4-hydroxylase: coq6.
(6) 2-Methoxy-6-all-trans-polyprenyl-1,4-benzoquinol => 5-Methoxy-2-methyl-3-(all-trans-polyprenyl)benzene-1,4-diol. S-Adenosyl-L-methionine + 2-Methoxy-6-all-trans-polyprenyl-1,4-benzoquinol <=> S-Adenosyl-L-homocysteine + 5-Methoxy-2-methyl-3-(all-trans-polyprenyl)benzene-1,4-diol (R09737, EC 2.1.1.201). Catalysed by 2-methoxy-6-polyprenyl-1,4-benzoquinol methylase: coq5 (117252649).
(7) 5-Methoxy-2-methyl-3-(all-trans-polyprenyl)benzene-1,4-diol <=> 2-Polyprenyl-3-methyl-6-methoxy-1,4-benzoquinone. Reaction R13456. No gene is listed for this step.
(8) 2-Polyprenyl-3-methyl-6-methoxy-1,4-benzoquinone => 2-Polyprenyl-3-methyl-5-hydroxy-6-methoxy-1,4-benzoquinone. 2-Polyprenyl-3-methyl-6-methoxy-1,4-benzoquinone + NADH + Oxygen <=> 2-Polyprenyl-3-methyl-5-hydroxy-6-methoxy-1,4-benzoquinone + NAD+ + H2O (R13408, EC 1.14.13.253). Catalysed by 3-demethoxyubiquinone 3-hydroxylase (NADH): coq7 (117254655).
(9) 2-Polyprenyl-3-methyl-5-hydroxy-6-methoxy-1,4-benzoquinone <=> Ubiquinone. 2-Polyprenyl-3-methyl-5-hydroxy-6-methoxy-1,4-benzoquinone + S-Adenosyl-L-methionine <=> Ubiquinone + S-Adenosyl-L-homocysteine (R08781, EC 2.1.1.64). Catalysed by polyprenyldihydroxybenzoate methyltransferase / 3-demethylubiquinol 3-O-methyltransferase: coq3.

Further reactions
* 5-Methoxy-2-methyl-3-(all-trans-polyprenyl)benzene-1,4-diol => 3-Demethylubiquinol. 5-Methoxy-2-methyl-3-(all-trans-polyprenyl)benzene-1,4-diol + Reduced acceptor + Oxygen <=> 3-Demethylubiquinol + Acceptor + H2O (R12067, EC 1.14.99.60). Catalysed by 3-demethoxyubiquinol 3-hydroxylase: coq7.
* Phylloquinol => Vitamin K1 epoxide. Gla protein + Vitamin K1 epoxide + H2O <=> Gla protein precursor + Phylloquinol + CO2 + Oxygen (R05144, EC 4.1.1.90). Catalysed by vitamin K-dependent gamma-carboxylase: ggcx (117269650).
* Vitamin K1 epoxide => Phylloquinone. Phylloquinone + Oxidized dithiothreitol + H2O <=> Vitamin K1 epoxide + Dithiothreitol (R03511, EC 1.17.4.4). Catalysed by vitamin-K-epoxide reductase (warfarin-sensitive): vkorc1 (117246706), vkorc1l1 (117267407).
* Phylloquinone => Phylloquinol. Phylloquinone + NADH + H+ <=> Phylloquinol + NAD+ (R03816, EC 1.6.5.2). Catalysed by NAD(P)H dehydrogenase (quinone): 117251609, nqo1 (117251688).
* Links 2-Polyprenyl-3-methyl-6-methoxy-1,4-benzoquinone and 2-Polyprenyl-3-methyl-5-hydroxy-6-methoxy-1,4-benzoquinone. 2-Polyprenyl-3-methyl-6-methoxy-1,4-benzoquinone + Reduced acceptor + Oxygen <=> 2-Polyprenyl-3-methyl-5-hydroxy-6-methoxy-1,4-benzoquinone + Acceptor + H2O (R08775, EC 1.14.13.-). Catalysed by 3-demethoxyubiquinol 3-hydroxylase: coq7.
* Menaquinol => 2,3-Epoxymenaquinone. 2,3-Epoxymenaquinone + Gla protein + H2O <=> Menaquinol + Gla protein precursor + CO2 + Oxygen (R09991, EC 4.1.1.90). Catalysed by vitamin K-dependent gamma-carboxylase: ggcx.
* 2,3-Epoxymenaquinone => Menaquinone. 2,3-Epoxymenaquinone + Dithiothreitol <=> Menaquinone + Oxidized dithiothreitol + H2O (R09992, EC 1.17.4.4). Catalysed by vitamin-K-epoxide reductase (warfarin-sensitive): vkorc1, vkorc1l1.
* Menaquinone => Menaquinol. Menaquinone + H+ + NADH <=> Menaquinol + NAD+ (R02964, EC 1.6.5.2). Catalysed by NAD(P)H dehydrogenase (quinone): 117251609, nqo1.
* L-Tyrosine => 3-(4-Hydroxyphenyl)pyruvate. L-Tyrosine + 2-Oxoglutarate <=> 3-(4-Hydroxyphenyl)pyruvate + L-Glutamate (R00734, EC 2.6.1.5). Catalysed by tyrosine aminotransferase: tat (117262392).
* 3-(4-Hydroxyphenyl)pyruvate => Homogentisate. 3-(4-Hydroxyphenyl)pyruvate + Oxygen <=> Homogentisate + CO2 (R02521, EC 1.13.11.27). Catalysed by 4-hydroxyphenylpyruvate dioxygenase: hpda (117246217), hpdb (117251936).
* 2-Hexaprenyl-3-methyl-5-hydroxy-6-methoxy-1,4-benzoquinone => Ubiquinone. 2-Hexaprenyl-3-methyl-5-hydroxy-6-methoxy-1,4-benzoquinone + S-Adenosyl-L-methionine <=> Ubiquinone-6 + S-Adenosyl-L-homocysteine (R02175, EC 2.1.1.64). Catalysed by polyprenyldihydroxybenzoate methyltransferase / 3-demethylubiquinol 3-O-methyltransferase: coq3.
* S-Adenosyl-L-methionine + 3-Demethylubiquinone-9 <=> S-Adenosyl-L-homocysteine + Ubiquinone-9 (R07235, EC 2.1.1.64). Catalysed by polyprenyldihydroxybenzoate methyltransferase / 3-demethylubiquinol 3-O-methyltransferase: coq3.
* 2-Polyprenyl-6-methoxyphenol + Oxygen <=> 2-Polyprenyl-6-methoxy-1,4-benzoquinone + H2O (R08773, EC 1.14.13.-). Catalysed by 4-hydroxy-3-polyprenylbenzoate 5-hydroxylase / 2-methoxy-6-polyprenylphenol 4-hydroxylase: coq6.
* 2-Polyprenyl-6-methoxy-1,4-benzoquinone + S-Adenosyl-L-methionine <=> 2-Polyprenyl-3-methyl-6-methoxy-1,4-benzoquinone + S-Adenosyl-L-homocysteine (R08774). Catalysed by 2-methoxy-6-polyprenyl-1,4-benzoquinol methylase: coq5.

Modules complete in this genome
* Ubiquinone biosynthesis, eukaryotes, 4-hydroxybenzoate + polyprenyl-PP => ubiquinone (M00128)
